A KEGG organism pathway
Organism: Corynebacterium matruchotii (Prokaryotes > Bacteria > Actinomycetota > Corynebacterium)
The steps and any description are KEGG's general ones. This genome's genes are matched to them by orthology.
Only part of this genome's gene assignments is listed here.

Genes:
- ffs (HBA49_07990): signal recognition particle 4.5S RNA [K01983]
- secA2 (HBA49_00075): accessory Sec system translocase SecA2 [K03070; EC 7.4.2.8]
- secA (HBA49_10070): preprotein translocase subunit SecA [K03070; EC 7.4.2.8]
- secD (HBA49_00955): preprotein translocase subunit SecD [K03072]
- secE (HBA49_08545): preprotein translocase subunit SecE [K03073]
- secF (HBA49_00950): preprotein translocase subunit SecF [K03074]
- secG (HBA49_00635): preprotein translocase subunit SecG [K03075]
- secY (HBA49_09255): preprotein translocase subunit SecY [K03076]
- lspA (HBA49_02260): signal peptidase II [K03101; EC 3.4.23.36]
- ffh (HBA49_01915): signal recognition particle protein [K03106; EC 3.6.5.4]
- ftsY (HBA49_01935): fused signal recognition particle receptor [K03110]
- tatA (HBA49_00265): sec-independent protein translocase protein TatA [K03116]
- tatB (HBA49_11560): sec-independent protein translocase protein TatB [K03117]
- yajC (HBA49_00960): preprotein translocase subunit YajC [K03210]
- yidC (HBA49_06525): YidC/Oxa1 family membrane protein insertase [K03217]
- yidC (HBA49_07075): YidC/Oxa1 family membrane protein insertase [K03217]

This pathway is Protein export - Corynebacterium matruchotii.
KEGG pathway cmat03060
Class: Genetic Information Processing > Folding, sorting and degradation

The protein export is the active transport of proteins from the cytoplasm to the exterior of the cell, or to the periplasmic compartment in Gram-negative bacteria. The sec dependent pathway is the general protein export system that transports newly synthesized proteins into or across the cell membrane. The translocation channel is formed from a conserved trimeric membrane protein complex, called the Sec61/SecY complex. The twin-arginine translocation (Tat) pathway is another protein transport system that transports folded proteins in bacteria, archaea, and chloroplasts. Many Tat systems comprise three functionally different membrane proteins, TatA, TatB, and TatC, but TatA and TatE seem to have overlapping functions, with TatA having by far the more important role.
